Glycosylphosphatidylinositol (GPI)-anchor biosynthesis - Australozyma saopauloensis
KEGG pathway asau00563
Organism: Australozyma saopauloensis (Eukaryotes > Fungi > Ascomycetes > Pichiomycetes)
Derived from the reference map by orthology, which does not show that the pathway is active here.
Class: Metabolism > Glycan biosynthesis and metabolism

[GPI-anchor biosynthesis, core oligosaccharide (module M00065, partly present)]
1) 1-Phosphatidyl-D-myo-inositol => (GlcNAc)1 (Ino-P)1. UDP-N-acetyl-D-glucosamine + 1-Phosphatidyl-D-myo-inositol <=> UDP + G00143 (R05916, EC 2.4.1.198). Catalysed by phosphatidylinositol N-acetylglucosaminyltransferase subunit A: SPT14 (88174863); phosphatidylinositol N-acetylglucosaminyltransferase subunit H: PUMCH_001958 (88173023); phosphatidylinositol N-acetylglucosaminyltransferase subunit C: GPI2 (88172342); phosphatidylinositol N-acetylglucosaminyltransferase subunit Q: GPI1 (88174176); phosphatidylinositol N-acetylglucosaminyltransferase subunit P: GPI19 (88173774).
2) (GlcNAc)1 (Ino-P)1 => (GlcN)1 (Ino-P)1. G00143 + H2O <=> G00144 + Acetate (R05917, EC 3.5.1.89). Catalysed by N-acetylglucosaminylphosphatidylinositol deacetylase: PUMCH_003754 (88174817).
3) (GlcN)1 (Ino-P)1 => (GlcN)1 (Ino(acyl)-P)1. Reaction R05918. No gene is listed for this step.
4) (GlcN)1 (Ino(acyl)-P)1 => (GlcN)1 (Ino(acyl)-P)1 (Man)1. Dolichyl phosphate D-mannose + G00145 <=> Dolichyl phosphate + G00146 (R05919, EC 2.4.1.-). Catalysed by GPI mannosyltransferase 1 subunit M: PUMCH_001306 (88172372).
5) (GlcN)1 (Ino(acyl)-P)1 (Man)1 <=> (GlcN)1 (Ino(acyl)-P)1 (Man)2. G00146 + Dolichyl phosphate D-mannose <=> G13128 + Dolichyl phosphate (R12350, EC 2.4.1.-). Catalysed by GPI mannosyltransferase 2: PUMCH_000677 (88171745).
6) (GlcN)1 (Ino(acyl)-P)1 (Man)2 <=> (GlcN)1 (Ino(acyl)-P)1 (Man)2 (EtN)1 (P)1. G13128 + Phosphatidylethanolamine <=> G00148 + 1,2-Diacyl-sn-glycerol (R12351, EC 2.7.-.-). Catalysed by GPI ethanolamine phosphate transferase 1: MCD4 (88171812).
7) (GlcN)1 (Ino(acyl)-P)1 (Man)2 (EtN)1 (P)1 => (GlcN)1 (Ino(acyl)-P)1 (Man)3 (EtN)1 (P)1. Dolichyl phosphate D-mannose + G00148 <=> Dolichyl phosphate + G00149 (R05922, EC 2.4.1.-). Catalysed by GPI mannosyltransferase 3: PUMCH_003274 (88174338).
8) (GlcN)1 (Ino(acyl)-P)1 (Man)3 (EtN)1 (P)1 => (GlcN)1 (Ino(acyl)-P)1 (Man)3 (EtN)2 (P)2. Phosphatidylethanolamine + G00149 <=> 1,2-Diacyl-sn-glycerol + G13044 (R08107, EC 2.7.-.-). Catalysed by GPI ethanolamine phosphate transferase 2/3 subunit F: PUMCH_001290 (88172356); GPI ethanolamine phosphate transferase 3 subunit O: GPI13 (88173685).
9) (GlcN)1 (Ino(acyl)-P)1 (Man)3 (EtN)2 (P)2 => (GlcN)1 (Ino(acyl)-P)1 (Man)3 (EtN)3 (P)3. Phosphatidylethanolamine + G13044 <=> 1,2-Diacyl-sn-glycerol + G13152 (R12702, EC 2.7.-.-). Catalysed by GPI ethanolamine phosphate transferase 2/3 subunit F: PUMCH_001290; ethanolamine phosphate transferase 2 subunit G: GPI7 (88171843).

[GPI-anchor remodeling (module M00983, partly present)]
1) C22970 => C22971. C22970 + H2O <=> C22971 + Hexadecanoic acid (R13398, EC 3.-.-.-). Catalysed by GPI inositol-deacylase: PUMCH_002258 (88173323).
2) C22971 => C22963. C22971 + H2O <=> C22963 + Ethanolamine phosphate (R13399, EC 3.1.-.-). Catalysed by ethanolamine phosphate phosphodiesterase: PUMCH_000710 (88171778), PUMCH_002407 (88173472), PUMCH_004703 (88175763).
3) C22963 => C22964. C22963 + H2O <=> C22964 + Unsaturated fatty acid (R13394, EC 3.1.1.-). Catalysed by post-GPI attachment to proteins factor 3: PUMCH_000095 (88171164), PUMCH_000990 (88172058).
4) C22964 => C22965. Reaction R13396. No gene is listed for this step.

[Further reactions]
* Dolichyl phosphate D-mannose + (GlcN)1 (Ino(acyl)-P)1 (Man)3 (EtN)1 (P)1 => (GlcN)1 (Ino(acyl)-P)1 (Man)4 (EtN)1 (P)1. Dolichyl phosphate D-mannose + G00149 <=> Dolichyl phosphate + G00140 (R07129, EC 2.4.1.-). Catalysed by GPI mannosyltransferase 4: SMP3 (88172618).
* (GlcN)1 (Ino(acyl)-P)1 (Man)4 (EtN)1 (P)1 + Phosphatidylethanolamine => (GlcN)1 (Ino(acyl)-P)1 (Man)4 (EtN)2 (P)2. Phosphatidylethanolamine + G00140 <=> 1,2-Diacyl-sn-glycerol + G00141 (R05923, EC 2.7.-.-). Catalysed by GPI ethanolamine phosphate transferase 2/3 subunit F: PUMCH_001290; GPI ethanolamine phosphate transferase 3 subunit O: GPI13.
* (GlcN)1 (Ino(acyl)-P)1 (Man)4 (EtN)2 (P)2 + Phosphatidylethanolamine => (GlcN)1 (Ino(acyl)-P)1 (Man)4 (EtN)3 (P)3. Phosphatidylethanolamine + G00141 <=> 1,2-Diacyl-sn-glycerol + G00151 (R05924, EC 2.7.-.-). Catalysed by GPI ethanolamine phosphate transferase 2/3 subunit F: PUMCH_001290; ethanolamine phosphate transferase 2 subunit G: GPI7.
* C22972 => Hexadecanoic acid + C22966. C22972 + H2O <=> C22966 + Hexadecanoic acid (R12687, EC 3.-.-.-). Catalysed by GPI inositol-deacylase: PUMCH_002258.
* C22966 => C22967. C22966 + H2O <=> C22967 + Unsaturated fatty acid (R13395, EC 3.1.1.-). Catalysed by post-GPI attachment to proteins factor 3: PUMCH_000095, PUMCH_000990.
* Cerotoyl-CoA + C22967 => C22968. C22967 + Cerotoyl-CoA <=> C22968 + CoA (R13397). Catalysed by membrane-bound O-acyltransferase GUP1_2: GUP1 (88175700).

[Other genes on the map]
* PUMCH_000331 (88171400): GPI-anchor transamidase subunit GAA1 [K05289]
* GPI8 (88173609): GPI-anchor transamidase subunit K [K05290]
* PUMCH_000337 (88171406): GPI-anchor transamidase subunit S [K05291]
* PUMCH_004762 (88175822): GPI-anchor transamidase subunit T [K05292]
* PUMCH_002979 (88174043): GPI-anchor transamidase subunit U [K05293]
